One subsystem of EMBL GEMs Gracilibacillus ureilyticus CGMCC 1 7727, a genome-scale metabolic model of Gracilibacillus ureilyticus CGMCC 1 7727: 5 reactions and 5 genes.
The model file names no subsystems; reactions are grouped by the subsystem or pathway that their identifiers have in BiGG, VMH, KEGG or MetaCyc, so a group may be only a fragment of its pathway.

reaction | equation | compartment | EC | gene rule | PMID
Nicotinate-mononucleotide adenylyltransferase | ATP + Deamino-NAD+ + L-Glutamine + H2O → AMP + L-Glutamate + H+ + NAD+ + Diphosphate | cytosol | 6.3.5.1 | WP_089740239.1 | -
Nicotinamide ribonucleotide phosphohydrolase | H2O + NMN → Phosphate + N Ribosylnicotinamide C11H15N2O5 | cytosol | 3.1.3.5 | WP_089739048.1 or WP_089740935.1 | -
Purine nucleoside phosphorylase | Phosphate + N Ribosylnicotinamide C11H15N2O5 ⇌ H+ + Nicotinamide + Alpha-D-Ribose 1-phosphate | cytosol | 2.4.2.1 | WP_089738443.1 or WP_089740862.1 | -
Nicotinate D-ribonucleotide synthase (ATP) | ATP + Nicotinate D-ribonucleoside → ADP + H+ + Nicotinate D-ribonucleotide | cytosol | 2.7.1.173 | WP_089740935.1 | -
5'-nucleotidase | H2O + Nicotinate D-ribonucleotide → Phosphate + Nicotinate D-ribonucleoside | cytosol | 3.1.3.5 | WP_089739048.1 | -

Subsystem: NAD Metabolism